Tetrahydrofolate biosynthesis in Rhizophagus irregularis

Class: Cofactor biosynthesis. Proteins placed by automatic annotation (unreviewed entries).

Sub-pathway: 4-aminobenzoate from chorismate
Step 1 of 2: aminodeoxychorismate synthase (EC 2.6.1.85). Genes: RhiirA4_313871 (A0A2I1G208)
  chorismate + L-glutamine = 4-amino-4-deoxychorismate + L-glutamate [RHEA:11672]

Sub-pathway: 7,8-dihydrofolate from 2-amino-4-hydroxy-6-hydroxymethyl-7,8-dihydropteridine diphosphate and 4-aminobenzoate
Step 1 of 2: dihydropteroate synthase (EC 2.5.1.15); 2-amino-4-hydroxy-6-hydroxymethyldihydropteridine diphosphokinase (EC 2.7.6.3); dihydroneopterin aldolase (EC 4.1.2.25). Genes: RhiirA4_358336 (A0A2I1GJJ7)
  (7,8-dihydropterin-6-yl)methyl diphosphate + 4-aminobenzoate = 7,8-dihydropteroate + diphosphate [RHEA:19949]
  6-hydroxymethyl-7,8-dihydropterin + ATP = (7,8-dihydropterin-6-yl)methyl diphosphate + AMP + H(+) [RHEA:11412]
  7,8-dihydroneopterin = 6-hydroxymethyl-7,8-dihydropterin + glycolaldehyde [RHEA:10540]
